# Ascorbate Metabolism (PW684451)

Organism: Escherichia coli (strain 55989 / EAEC)
Category: Metabolic
Propagated by homology from PW000793

## Summary
E. coli is able to utilize L-ascorbate (vitamin C) as the sole source of carbon under anaerobic and aerobic conditions. Ascorbic acid in the cytoplasm is processed through a spontaneous reaction with a hydrogen ion and hydrogen peroxide, producing water, dehydroascorbic acid and ascorbic acid. Dehydroascorbic acid reacts with water spontaneously producing an isomer, dehydroascorbate (bicyclic form). The compound then loses a hydrogen ion resulting in a 2,3-Diketo-L-gulonate which is then reduced through a NADH dependent 2,3 diketo-L-gulonate reductase, releasing a NAD and 3-Dehydro-L-gulonate. 3-Dehydro-L-gulonate is phosphorylated through an ATP mediated L-xylulose/3-keto-L-gulonate kinase resulting in an ADP, hydrogen ion and a 3-Keto-L-gulonate 6 phosphate. L-ascorbate can also be imported and converted to L-ascorbate-6-phosphate by the L-ascorbate PTS transporter. L-ascorbate-6-phosphate reacts with a probable L-ascorbate-6-phosphate lactonase ulaG, resulting in a 3-keto-L-gulonate 6-phosphate. The compound 3-keto-L-gulonate 6-phosphate can then be processed aerobically or anaerobically. Aerobic: 3-keto-L-gulonate 6-phosphate is decarboxylated by a 3-keto-L-gulonate-6-phosphate decarboxylase ulaD, releasing carbon dioxide and L-xylulose-5-phosphate, which is then changed into an isomer by L-ribulose-5-phosphate 3-epimerase ulaE, resulting in L-ribulose 5-phosphate. The product also changes into a different isomer through a L-ribulose-5-phosphate 4-epimerase ulaF resulting in Xylulose 5-phosphate, which is finally used as part of the pentose phosphate pathway. Anaerobic: 3-keto-L-gulonate 6-phosphate is decarboxylated by 3-keto-L-gulonate 6-phosphate decarboxylase sgbH, releasing carbon dioxide and L-xylulose-5-phosphate, which is changed into an isomer by predicted L-xylulose 5-phosphate 3-epimerase, resulting in L-ribulose 5-phosphate. The product again changes into a different isomer through a L-ribulose-5-phosphate 4-epimerase resulting in Xylulose 5-phosphate. Xylulose 5-phosphate then continues as part of the pentose phosphate pathway. Expression of the ula regulon is regulated by the L-ascorbate 6-phosphate-binding repressor UlaR and by cAMP-CRP. Under aerobic conditions, metabolism of L-ascorbate is hindered by the special reactivity and toxicity of this compound in the presence of oxygen.

## Proteins
autoinducer-2 kinase; 3-keto-L-gulonate-6-phosphate decarboxylase ulaD; L-ribulose-5-phosphate 4-epimerase; L-ribulose-5-phosphate 4-epimerase ulaF; L-ribulose-5-phosphate 3-epimerase ulaE; Phosphocarrier protein HPr

## Genes in the diagram
yjbC, lsrK, ybiC, ulaD, sgbH, sgbE, sgbU, ulaF, ulaE, ptsH, ulaC, ulaB, vpeC

## Compounds and other labels in the diagram
2,3-Diketo-L-gulonate; 3-Dehydro-L-gulonate; 3-keto-L-gulonate 6-phosphate; Adenosine diphosphate; Adenosine triphosphate; Ascorbic acid; Carbon dioxide; dehydroascorbate (bicyclic form); Dehydroascorbic acid; Hydrogen Ion; Hydrogen peroxide; L-ascorbate 6-phosphate;  L-ribulose 5-phosphate; L-xylulose -5-phosphate; NAD; NADH; Phosphate; Protein; Pseudouridine; Water; Xylulose 5-phosphate

## Reactions among these elements
1. Hydrogen peroxide + Hydrogen Ion + 2 Ascorbic acid => Dehydroascorbic acid + Ascorbic acid + 2 Water
2. Dehydroascorbic acid => 2,3-Diketo-L-gulonate + Hydrogen Ion
3. Dehydroascorbic acid + Water => dehydroascorbate (bicyclic form)
4. dehydroascorbate (bicyclic form) => Hydrogen Ion + 2,3-Diketo-L-gulonate
5.  L-ribulose 5-phosphate => Xylulose 5-phosphate; enzyme: L-ribulose-5-phosphate 4-epimerase